Lipoprotein biosynthesis (diacylglyceryl transfer) in [Actinobacillus] rossii

Class: Protein modification. Proteins placed by automatic annotation (unreviewed entries).

Member: phosphatidylglycerol--prolipoprotein diacylglyceryl transferase (EC 2.5.1.145). Genes: lgt (NCTC10801_00137, A0A380TNB7)
  L-cysteinyl-[prolipoprotein] + a 1,2-diacyl-sn-glycero-3-phospho-(1'-sn-glycerol) = an S-1,2-diacyl-sn-glyceryl-L-cysteinyl-[prolipoprotein] + sn-glycerol 1-phosphate + H(+) [RHEA:56712]
